Butanoate metabolism in Anaerofustis stercorihominis DSM 17244
Subsystem of AGORA2 Anaerofustis stercorihominis DSM 17244, a genome-scale metabolic model of Anaerofustis stercorihominis DSM 17244, version 2.01. It holds 13 reactions and 11 genes.

- 4-Hydroxybutanoate + NAD+ <=> H+ + NADH + Succinic semialdehyde in the cytosol. 4-Hydroxybutanoate:NAD+ oxidoreductase (EC 1.1.1.61), no gene assigned.
- H2O + NAD+ + Succinic semialdehyde <=> 2 H+ + NADH + Succinate in the cytosol. succinate-semialdehyde dehydrogenase (NAD), reversible (EC 1.2.1.16, 1.2.1.24), no gene assigned.
- H2O + NADP+ + Succinic semialdehyde <=> 2 H+ + NADPH + Succinate in the cytosol. succinate-semialdehyde dehydrogenase (NADP), reversible (EC 1.2.1.16), no gene assigned.
- (R)-Acetoin + CoA + NAD+ <=> Acetaldehyde + Acetyl-CoA + H+ + NADH in the cytosol. acetoin dehydrogenase complex (EC 2.3.1.190), encoded by (6666666.58838.peg.389 or 6666666.58838.peg.1077) and (6666666.58838.peg.2163 or 6666666.58838.peg.1075) and (6666666.58838.peg.387 or 6666666.58838.peg.1075).
- 4-Hydroxybutanoate + Acetyl-CoA <=> 4-Hydroxybutyryl-CoA + Acetate in the cytosol. acetyl-CoA: 4-hydroxybutanoate CoA transferase (EC 2.8.3.-), encoded by 6666666.58838.peg.1141.
- 4-Hydroxybutyryl-CoA <=> 3-Butenoyl-CoA + H2O in the cytosol. 3-hydroxybutyryl-CoA dehydratase (EC 4.2.1.55), encoded by 6666666.58838.peg.1140.
- 3-Butenoyl-CoA <=> crotonoyl-CoA(4-) in the cytosol. Vinylacetyl-CoA delta3-delta2-isomerase (EC 5.3.3.3), encoded by 6666666.58838.peg.1140.
- crotonoyl-CoA(4-) + H+ + NADH => Butanoyl-CoA + NAD+ in the cytosol. acyl-CoA dehydrogenase (butanoyl-CoA), encoded by 6666666.58838.peg.110 or 6666666.58838.peg.1147 or 6666666.58838.peg.112.
- Acetate + Butanoyl-CoA => Acetyl-CoA + Butyrate in the cytosol. Butyryl-CoA:acetate CoA-transferase (EC 2.8.3.8), no gene assigned.
- crotonoyl-CoA(4-) + Oxidized ferredoxin + 2 H+ + 2 NADH <=> Butanoyl-CoA + Reduced ferredoxin + 2 NAD+ in the cytosol. Conversion of crotonoyl-CoA to butyryl-CoA by Bcd-Etf complex, no gene assigned.
- Reduced ferredoxin [cytosol] + NAD+ [cytosol] <=> Oxidized ferredoxin [cytosol] + H+ [extracellular space] + NADH [cytosol]. Ferredoxin:NAD oxidoreductase, generating a proton motive force (EC 1.18.1.3), no gene assigned.
- Acetoacetyl-CoA + H+ + NADPH => (S)-3-hydroxybutanoyl-CoA(4-) + NADP+ in the cytosol. acetoacetyl-CoA reductase reversible, encoded by 6666666.58838.peg.1148.
- (S)-3-hydroxybutanoyl-CoA(4-) <=> (R)-3-hydroxybutanoyl-CoA(4-) in the cytosol. (S)-3-Hydroxybutanoyl-coa[c] 3-epimerase (EC 5.1.2.3), no gene assigned.